One subsystem of AGORA2 Lactobacillus rapi DSM 19907 JCM 15042, a genome-scale metabolic model of Lactobacillus rapi DSM 19907 JCM 15042, version 2.01: 3 reactions and 2 genes.
Reactions are grouped by the subsystem they have in other AGORA2 strains.

1. ATP:(R)-Glycerate 3-Phosphotransferase Ec:2.7.1.31
   ATP + D-glycerate → 3-Phospho-D-glycerate + ADP + H+  (cytoplasm)
   Genes: FD12_RS02045
   MetaNetX MNXR2756

2. Isocitrate:NADP+ Oxidoreductase (Decarboxylating) Ec:1.1.1.42
   Isocitrate + NADP+ ⇌ oxalatosuccinate(3-) + H+ + NADPH  (cytoplasm)
   Genes: FD12_RS06945
   KEGG R01899; MetaNetX MNXR105340

3. Oxalosuccinate:NADP+ Oxidoreductase (Decarboxylating) Ec:1.1.1.42
   oxalatosuccinate(3-) + H+ → 2-Oxoglutarate + CO2  (cytoplasm)
   Genes: FD12_RS06945
   KEGG R00268; MetaNetX MNXR105305

Genes: FD12_RS06945, FD12_RS02045

Subsystem: Unassigned